Organism: Aegilops tauschii
Source: MapMan bin assignment (PLAZA 5.0)

Genes assigned to this bin (1):
- AET2Gv21107200

MapMan bin: Protein homeostasis > ubiquitin-proteasome system > ubiquitin-fold protein deconjugation > RUB deconjugation > COP9 signalosome complex > component CSN5
Identifier: 19.2.3.3.1.5
Parent bin: Protein homeostasis > ubiquitin-proteasome system > ubiquitin-fold protein deconjugation > RUB deconjugation > COP9 signalosome complex
